EMBL GEMs Psychroflexus halocasei DSM 23581: Valine, leucine and isoleucine degradation
Organism: Psychroflexus halocasei DSM 23581
5 reactions and 2 genes.
The model file names no subsystems; reactions are grouped by the subsystem or pathway that their identifiers have in BiGG, VMH, KEGG or MetaCyc, so a group may be only a fragment of its pathway.

1. 3-hydroxyacyl-CoA dehydratase (3-hydroxyisobutyryl-CoA) (mitochondria), EC 4.2.1.17
   H2O + 2-Methylprop-2-enoyl-CoA => (S)-3-Hydroxyisobutyryl-CoA  (cytosol)

2. 2 Methylprop 2 enoyl CoA  2 Methylbut 2 enoyl CoA, EC 4.2.1.17
   H2O + Trans-2-Methylbut-2-enoyl-CoA <=> (S)-3-Hydroxy-2-methylbutyryl-CoA  (cytosol)

3. 3 hydroxyacyl CoA dehydrogenase  2 Methylacetoacetyl CoA, EC 1.1.1.35
   NAD+ + (S)-3-Hydroxy-2-methylbutyryl-CoA <=> H+ + NADH + 2-Methyl-3-acetoacetyl-CoA  (cytosol)
   Genes: WP_093240109.1

4. 2-Methylacetyl-CoA thiolase, EC 2.3.1.9
   CoA + 2-Methyl-3-acetoacetyl-CoA => Acetyl-CoA + Propanoyl-CoA  (cytosol)
   Genes: WP_093240117.1

5. 2-oxoisovalerate dehydrogenase (acylating; 3-methyl-2-oxopentanoate), EC 1.2.1.25
   (S)-3-Methyl-2-oxopentanoate + CoA + NAD+ => CO2 + NADH + 2-Methylbutanoyl-CoA  (cytosol)

Genes: WP_093240109.1, WP_093240117.1